Organism: Hanseniaspora valbyensis NRRL Y-1626. Proteins placed by automatic annotation (unreviewed entries).

Other members. Genes: HANVADRAFT_25065 (A0A1B7TCK2)

Pathway: IMP biosynthesis via salvage pathway (purine metabolism) in Hanseniaspora valbyensis NRRL Y-1626.
